Organism: Nostoc minutum NIES-26. Proteins placed by automatic annotation (unreviewed entries).

Sub-pathway: D-alanine from L-alanine
Step 1 of 1: alanine racemase (EC 5.1.1.1). Genes: A6770_09115 (A0A367RX95)
  L-alanine = D-alanine [RHEA:20249]

Pathway: D-alanine biosynthesis (amino-acid biosynthesis) in Nostoc minutum NIES-26.
